A KEGG organism pathway
Organism: Aerococcus urinaehominis (Prokaryotes > Bacteria > Bacilli > Aerococcus)
Genes are placed on KEGG's reference pathway by orthology. The organism may not use every step.

## Interactions and regulation (reference wiring, genes placed by orthology)
  Key: -> activation, -| inhibition, => induced expression, =| repressed expression, --- binding, -+- dissociation, ..> indirect effect, -/- lost interaction, ... state change.
  Orthophosphate is linked to AWM75_05170 [phoR] (relation type not given)
  AWM75_05170 [phoR] -> AWM75_05165 [phoB1] (phosphorylation)
  Bacitracin/Ramoplanin A2/Vancomycin is linked to AWM75_07235 [liaS] (relation type not given)
  AWM75_07235 [liaS] -> AWM75_07240 [liaR] (phosphorylation)
  AWM75_07240 [liaR] => AWM75_07235 [liaS]; AWM75_07240 [liaR]
  AWM75_05650 [vicK] -> AWM75_05645 [vicR] (phosphorylation)
  AWM75_04370 [agrC]/AWM75_05450 [agrC] -> AWM75_04365 [agrA]/AWM75_05465 [agrA] (phosphorylation)

## Genes
  AWM75_05170: hypothetical protein [K07636; EC 2.7.13.3]
  AWM75_05165: two-component system response regulator [K07658]
  AWM75_05175: phosphate ABC transporter substrate-binding protein [K02040]
  AWM75_05650: PAS domain-containing sensor histidine kinase [K07652; EC 2.7.13.3]
  AWM75_05645: PhoP family transcriptional regulator [K07668]
  AWM75_04685: chromosomal replication initiation protein DnaA [K02313]
  AWM75_00835: hypothetical protein [K14205; EC 2.3.2.3]
  AWM75_02480: hypothetical protein [K07260; EC 3.4.17.14]
  AWM75_01310: [citrate [pro-3S]-lyase] ligase [K01910; EC 6.2.1.22]
  AWM75_07090: hypothetical protein [K01910; EC 6.2.1.22]
  AWM75_01300: citrate lyase ACP [K01646]
  AWM75_07045: citrate lyase ACP [K01646]
  AWM75_01295: citrate lyase subunit beta [K01644; EC 4.1.3.34]
  AWM75_07050: citrate lyase subunit beta [K01644; EC 4.1.3.34]
  AWM75_01290: citrate lyase subunit alpha [K01643; EC 2.8.3.10]
  AWM75_07055: citrate lyase subunit alpha [K01643; EC 2.8.3.10]
  AWM75_07095: hypothetical protein [K05964; EC 2.7.7.61]
  AWM75_07060: hypothetical protein [K05966; EC 2.4.2.52]
  AWM75_04370: hypothetical protein [K07706; EC 2.7.13.3]
  AWM75_05450: hypothetical protein [K07706; EC 2.7.13.3]
  AWM75_04365: hypothetical protein [K07707]
  AWM75_05465: hypothetical protein [K07707]
  AWM75_07235: hypothetical protein [K11617; EC 2.7.13.3]
  AWM75_07240: LuxR family transcriptional regulator [K11618]
  AWM75_05740: glutamine synthetase [K01915; EC 6.3.1.2]
  AWM75_08355: hypothetical protein [K07720]
  AWM75_03085: hypothetical protein [K25307; EC 3.1.3.48]
  AWM75_07815: UDP-N-acetyl glucosamine 2-epimerase [K01791; EC 5.1.3.14]

The pathway described above: Two-component system - Aerococcus urinaehominis
KEGG pathway auh02020
Class: Environmental Information Processing > Signal transduction
